MapMan bin: Amino acid metabolism > biosynthesis > pyruvate family > pyruvate-derived amino acids > leucine
Species: Calamus simplicifolius
Database: MapMan bin assignment (PLAZA 5.0)
Identifier: 4.1.3.2.5
Parent bin: Amino acid metabolism > biosynthesis > pyruvate family > pyruvate-derived amino acids
Child terms with annotated genes: Amino acid metabolism > biosynthesis > pyruvate family > pyruvate-derived amino acids > leucine > 2-isopropylmalate synthase (1); Amino acid metabolism > biosynthesis > pyruvate family > pyruvate-derived amino acids > leucine > isopropylmalate isomerase heterodimer (3); Amino acid metabolism > biosynthesis > pyruvate family > pyruvate-derived amino acids > leucine > 3-isopropylmalate dehydrogenase (1)

Amino acid metabolism > biosynthesis > pyruvate family > pyruvate-derived amino acids > leucine > 2-isopropylmalate synthase (1):
CALSI_Maker00011888

Amino acid metabolism > biosynthesis > pyruvate family > pyruvate-derived amino acids > leucine > isopropylmalate isomerase heterodimer (3):
CALSI_Maker00010262, CALSI_Maker00022713, CALSI_Maker00049069

Amino acid metabolism > biosynthesis > pyruvate family > pyruvate-derived amino acids > leucine > 3-isopropylmalate dehydrogenase (1):
CALSI_Maker00031607
